# Protein homeostasis > ubiquitin-proteasome system > membrane-associated protein degradation > ER-associated protein degradation (ERAD) > HRD1 E3 ubiquitin ligase complex > E3 ubiquitin ligase component HRD1

Organism: Manihot esculenta
Source: MapMan bin assignment (MapMan store resource 540)

Genes assigned to this bin (2):
- LOC110621254 (ERAD-associated E3 ubiquitin-protein ligase HRD1B)
- LOC110623379 (ERAD-associated E3 ubiquitin-protein ligase HRD1B)

Identifier: 19.2.4.2.1.1
Parent bin: Protein homeostasis > ubiquitin-proteasome system > membrane-associated protein degradation > ER-associated protein degradation (ERAD) > HRD1 E3 ubiquitin ligase complex
